Organism: Modestobacter roseus. Proteins placed by automatic annotation (unreviewed entries).

Sub-pathway: sulfite from sulfate
Step 2 of 3: adenylyl-sulfate kinase (EC 2.7.1.25). Genes: JD78_03942 (A0A562IWZ0)
  adenosine 5'-phosphosulfate + ATP = 3'-phosphoadenylyl sulfate + ADP + H(+) [RHEA:24152]

Pathway: hydrogen sulfide biosynthesis (sulfur metabolism) in Modestobacter roseus.
